L-phenylalanine biosynthesis in Lacrimispora xylanisolvens

Class: Amino-acid biosynthesis. Proteins placed by automatic annotation (unreviewed entries).

Sub-pathway: phenylpyruvate from prephenate
Step 1 of 1: prephenate dehydratase (EC 4.2.1.51); chorismate mutase (EC 5.4.99.5). Genes: BXY41_11543 (A0A2S6HLK5)
  prephenate + H(+) = 3-phenylpyruvate + CO2 + H2O [RHEA:21648]
  chorismate = prephenate [RHEA:13897]
